Flagellar assembly - Brevundimonas sp. AJA228-03
KEGG pathway brea02040
Organism: Brevundimonas sp. AJA228-03 (Prokaryotes > Bacteria > Alphaproteobacteria > Brevundimonas)
The steps and any description are KEGG's general ones. This genome's genes are matched to them by orthology.
Class: Cellular Processes > Cell motility

Genes:
- fliE (HZ989_04935): flagellar hook-basal body complex protein FliE [K02408]
- fliF (HZ989_05770): flagellar M-ring protein FliF [K02409]
- fliG (HZ989_05775): flagellar motor switch protein FliG [K02410]
- HZ989_05780: flagellar assembly protein FlbE [K02411]
- fliI (HZ989_13425): flagellar protein export ATPase FliI [K02412; EC 7.4.2.8]
- HZ989_13420: flagellar export protein FliJ [K02413]
- HZ989_12375: flagellar hook-length control protein FliK [K02414]
- HZ989_05645: flagellar basal body-associated FliL family protein [K02415]
- fliM (HZ989_05650): flagellar motor switch protein FliM [K02416]
- fliN (HZ989_05785): flagellar motor switch protein FliN [K02417]
- fliN (HZ989_08930): flagellar motor switch protein FliN [K02417]
- HZ989_04920: flagellar biosynthetic protein FliO [K02418]
- fliP (HZ989_04915): flagellar type III secretion system pore protein FliP [K02419]
- fliQ (HZ989_04730): flagellar biosynthesis protein FliQ [K02420]
- fliR (HZ989_04735): flagellar type III secretion system protein FliR [K02421]
- flhA (HZ989_05800): flagellar biosynthesis protein FlhA [K02400]
- flhB (HZ989_04740): flagellar biosynthesis protein FlhB [K02401]
- HZ989_05625: flagella basal body P-ring formation protein FlgA [K02386]
- flgB (HZ989_04925): flagellar basal body rod protein FlgB [K02387]
- flgC (HZ989_04930): flagellar basal body rod protein FlgC [K02388]
- HZ989_12380: flagellar hook capping protein [K02389]
- HZ989_12385: flagellar hook protein FlgE [K02390]
- flgF (HZ989_05640): flagellar basal-body rod protein FlgF [K02391]
- flgG (HZ989_05635): flagellar basal-body rod protein FlgG [K02392]
- HZ989_05620: flagellar basal body L-ring protein FlgH [K02393]
- HZ989_12080: flagellar basal body P-ring protein FlgI [K02394]
- HZ989_12085: rod-binding protein [K02395]
- flgK (HZ989_12370): flagellar hook-associated protein FlgK [K02396]
- HZ989_12365: hypothetical protein [K02397]
- HZ989_05675: flagellin [K02406]
- HZ989_06440: flagellin [K02406]
- HZ989_06450: flagellin [K02406]
- HZ989_08885: flagellin [K02406]
- motA (HZ989_00055): flagellar motor stator protein MotA [K02556]
- HZ989_11670: OmpA family protein [K02557]
- rpoD (HZ989_14070): RNA polymerase sigma factor RpoD [K03086]
- rpoN (HZ989_04285): RNA polymerase factor sigma-54 [K03092]
- HZ989_05790: sigma-54-dependent Fis family transcriptional regulator [K10943]
